Protoheme biosynthesis in Thiothrix nivea DSM 5205

Class: Porphyrin-containing compound metabolism. Proteins placed by automatic annotation (unreviewed entries).

Sub-pathway: protoheme from protoporphyrin-IX
Step 1 of 1: protoporphyrin ferrochelatase (EC 4.98.1.1); coproporphyrin ferrochelatase (EC 4.99.1.9). Genes: hemH (Thini_3257, A0A656HIA9)
  heme b + 2 H(+) = protoporphyrin IX + Fe(2+) [RHEA:22584]
  Fe-coproporphyrin III + 2 H(+) = coproporphyrin III + Fe(2+) [RHEA:49572]

Not placed at a step:
Other members. Genes: Thini_2382 (A0A656HHI1)
